IMP biosynthesis via de novo pathway in Arenaria interpres

Class: Purine metabolism. Proteins placed by automatic annotation (unreviewed entries).

Sub-pathway: 5-amino-1-(5-phospho-D-ribosyl)imidazole from N(2)-formyl-N(1)-(5-phospho-D-ribosyl)glycinamide
Step 2 of 2: phosphoribosylformylglycinamidine cyclo-ligase (EC 6.3.3.1); phosphoribosylamine--glycine ligase (EC 6.3.4.13); phosphoribosylglycinamide formyltransferase 1 (EC 2.1.2.2). Genes: Gart (AREINT_R11020, A0A7L0HHG6)
  2-formamido-N(1)-(5-O-phospho-beta-D-ribosyl)acetamidine + ATP = 5-amino-1-(5-phospho-beta-D-ribosyl)imidazole + ADP + phosphate + H(+) [RHEA:23032]
  5-phospho-beta-D-ribosylamine + glycine + ATP = N(1)-(5-phospho-beta-D-ribosyl)glycinamide + ADP + phosphate + H(+) [RHEA:17453]
  N(1)-(5-phospho-beta-D-ribosyl)glycinamide + (6R)-10-formyltetrahydrofolate = N(2)-formyl-N(1)-(5-phospho-beta-D-ribosyl)glycinamide + (6S)-5,6,7,8-tetrahydrofolate + H(+) [RHEA:15053]

Sub-pathway: 5-amino-1-(5-phospho-D-ribosyl)imidazole-4-carboxamide from 5-amino-1-(5-phospho-D-ribosyl)imidazole-4-carboxylate
Step 2 of 2: adenylosuccinate lyase (EC 4.3.2.2). Genes: Adsl (AREINT_R10607, A0A7L0H8Y4)
  N(6)-(1,2-dicarboxyethyl)-AMP = fumarate + AMP [RHEA:16853]
  (2S)-2-[5-amino-1-(5-phospho-beta-D-ribosyl)imidazole-4-carboxamido]succinate = 5-amino-1-(5-phospho-beta-D-ribosyl)imidazole-4-carboxamide + fumarate [RHEA:23920]

Sub-pathway: IMP from 5-formamido-1-(5-phospho-D-ribosyl)imidazole-4-carboxamide
Step 1 of 1: IMP cyclohydrolase (EC 3.5.4.10); phosphoribosylaminoimidazolecarboxamide formyltransferase (EC 2.1.2.3). Genes: Atic (AREINT_R08284, A0A7L0I2L2)
  IMP + H2O = 5-formamido-1-(5-phospho-D-ribosyl)imidazole-4-carboxamide [RHEA:18445]
  (6R)-10-formyltetrahydrofolate + 5-amino-1-(5-phospho-beta-D-ribosyl)imidazole-4-carboxamide = 5-formamido-1-(5-phospho-D-ribosyl)imidazole-4-carboxamide + (6S)-5,6,7,8-tetrahydrofolate [RHEA:22192]
  10-formyldihydrofolate + 5-amino-1-(5-phospho-beta-D-ribosyl)imidazole-4-carboxamide = 5-formamido-1-(5-phospho-D-ribosyl)imidazole-4-carboxamide + 7,8-dihydrofolate [RHEA:59144]

Sub-pathway: N(1)-(5-phospho-D-ribosyl)glycinamide from 5-phospho-alpha-D-ribose 1-diphosphate
Step 1 of 2: amidophosphoribosyltransferase (EC 2.4.2.14). Genes: Ppat (AREINT_R07824, A0A7L0I7E9)
  5-phospho-beta-D-ribosylamine + L-glutamate + diphosphate = 5-phospho-alpha-D-ribose 1-diphosphate + L-glutamine + H2O [RHEA:14905]

Not placed at a step:
Other members. Genes: Airc (AREINT_R02198, A0A7L0I5S8)
